# One carbon pool by folate - Acetoanaerobium sticklandii
KEGG pathway cst00670
Organism: Acetoanaerobium sticklandii (Prokaryotes > Bacteria > Clostridia > Acetoanaerobium)
Derived from the reference map by orthology, which does not show that the pathway is active here.
Class: Metabolism > Metabolism of cofactors and vitamins

[C1-unit interconversion, prokaryotes (module M00140, complete in this genome)]
Step 1: Tetrahydrofolate <=> 5,10-Methylenetetrahydrofolate. 5,10-Methylenetetrahydrofolate + Glycine + H2O <=> Tetrahydrofolate + L-Serine (R00945, EC 2.1.2.1). Catalysed by glycine hydroxymethyltransferase: glyA (CLOST_0418), glyA (CLOST_1296).
Step 2: 5,10-Methylenetetrahydrofolate <=> 5,10-Methenyltetrahydrofolate. 5,10-Methylenetetrahydrofolate + NADP+ <=> 5,10-Methenyltetrahydrofolate + NADPH (R01220, EC 1.5.1.5). Catalysed by methylenetetrahydrofolate dehydrogenase (NADP+) / methenyltetrahydrofolate cyclohydrolase: folD (CLOST_0535).
Step 3: 5,10-Methenyltetrahydrofolate <=> 10-Formyltetrahydrofolate. 5,10-Methenyltetrahydrofolate + H2O <=> 10-Formyltetrahydrofolate + H+ (R01655, EC 3.5.4.9). Catalysed by methylenetetrahydrofolate dehydrogenase (NADP+) / methenyltetrahydrofolate cyclohydrolase: folD; methenyltetrahydrofolate cyclohydrolase: CLOST_1163, CLOST_1283.
Step 4: 10-Formyltetrahydrofolate <=> Tetrahydrofolate. Tetrahydrofolate + Formate + ATP <=> ADP + Orthophosphate + 10-Formyltetrahydrofolate (R00943, EC 6.3.4.3). Catalysed by formate--tetrahydrofolate ligase: CLOST_1162.

[Further reactions]
  L-Methionine => S-Adenosyl-L-methionine. Orthophosphate + Diphosphate + S-Adenosyl-L-methionine <=> ATP + L-Methionine + H2O (R00177, EC 2.5.1.6). Catalysed by S-adenosylmethionine synthetase: metK (CLOST_2356).
  5-Methyltetrahydrofolate <=> Tetrahydrofolate. 5-Methyltetrahydrofolate + L-Homocysteine <=> Tetrahydrofolate + L-Methionine (R00946, EC 2.1.1.13). Catalysed by 5-methyltetrahydrofolate--homocysteine methyltransferase: CLOST_0144.
  Tetrahydrofolate <=> 5,10-Methylenetetrahydrofolate. [Protein]-S8-aminomethyldihydrolipoyllysine + Tetrahydrofolate <=> Dihydrolipoylprotein + 5,10-Methylenetetrahydrofolate + Ammonia (R04125, EC 2.1.2.10). Catalysed by glycine cleavage system T protein (aminomethyltransferase): gcvT (CLOST_0426).
  5,10-Methylenetetrahydrofolate <=> Dihydrofolate. dUMP + 5,10-Methylenetetrahydrofolate <=> Dihydrofolate + dTMP (R02101, EC 2.1.1.45). Catalysed by thymidylate synthase: thyA (CLOST_2475).
  Dihydrofolate <=> Tetrahydrofolate. Tetrahydrofolate + NAD+ <=> Dihydrofolate + NADH + H+ (R00936, EC 1.5.1.3). Catalysed by dihydrofolate reductase: CLOST_2476.
  Dihydrofolate <=> Tetrahydrofolate. Tetrahydrofolate + NADP+ <=> Dihydrofolate + NADPH + H+ (R00939, EC 1.5.1.3). Catalysed by dihydrofolate reductase: CLOST_2476.
  5,10-Methylenetetrahydrofolate <=> Tetrahydrofolate. 5,10-Methylenetetrahydrofolate + dUMP + NADPH + H+ <=> Tetrahydrofolate + dTMP + NADP+ (R06613, EC 2.1.1.148). Catalysed by thymidylate synthase (FAD): thyX (CLOST_2223).
  5,10-Methylenetetrahydrofolate => 5-Methyltetrahydrofolate. 5-Methyltetrahydrofolate + NAD+ <=> 5,10-Methylenetetrahydrofolate + NADH + H+ (R07168, EC 1.5.1.54). Catalysed by methylenetetrahydrofolate reductase (NADH): CLOST_1165.
  5,10-Methenyltetrahydrofolate => Folinic acid. Folinic acid <=> 5,10-Methenyltetrahydrofolate + H2O (R02300, EC 2.1.2.10). Catalysed by glycine cleavage system T protein (aminomethyltransferase): gcvT.
  Folinic acid => 5,10-Methenyltetrahydrofolate. ATP + Folinic acid + H+ <=> ADP + Orthophosphate + 5,10-Methenyltetrahydrofolate (R02301, EC 6.3.3.2). Catalysed by glutamate formiminotransferase / 5-formyltetrahydrofolate cyclo-ligase: CLOST_1282; 5-formyltetrahydrofolate cyclo-ligase: CLOST_2089.
  5-Formiminotetrahydrofolate <=> Tetrahydrofolate. 5-Formiminotetrahydrofolate + L-Glutamate <=> Tetrahydrofolate + N-Formimino-L-glutamate (R02287, EC 2.1.2.5). Catalysed by glutamate formiminotransferase / 5-formyltetrahydrofolate cyclo-ligase: CLOST_1282.
  5,10-Methenyltetrahydrofolate => Tetrahydrofolate. 5'-Phosphoribosylglycinamide + 5,10-Methenyltetrahydrofolate + H2O <=> 5'-Phosphoribosyl-N-formylglycinamide + Tetrahydrofolate (R04326, EC 2.1.2.2). Catalysed by phosphoribosylglycinamide formyltransferase 1: purN (CLOST_0337).
  Folinic acid => Tetrahydrofolate. Folinic acid + L-Glutamate <=> Tetrahydrofolate + N-Formyl-L-glutamate (R03189, EC 2.1.2.5). Catalysed by glutamate formiminotransferase / 5-formyltetrahydrofolate cyclo-ligase: CLOST_1282.
  10-Formyltetrahydrofolate <=> Tetrahydrofolate. 10-Formyltetrahydrofolate + 5'-Phosphoribosylglycinamide <=> Tetrahydrofolate + 5'-Phosphoribosyl-N-formylglycinamide (R04325, EC 2.1.2.2). Catalysed by phosphoribosylglycinamide formyltransferase 1: purN.
  10-Formyltetrahydrofolate <=> Tetrahydrofolate. 10-Formyltetrahydrofolate + 1-(5'-Phosphoribosyl)-5-amino-4-imidazolecarboxamide <=> Tetrahydrofolate + 1-(5'-Phosphoribosyl)-5-formamido-4-imidazolecarboxamide (R04560, EC 2.1.2.3). Catalysed by phosphoribosylaminoimidazolecarboxamide formyltransferase / IMP cyclohydrolase: purH (CLOST_0338).
  Folate => Tetrahydrofolate. Tetrahydrofolate + 2 NAD+ <=> Folate + 2 NADH + 2 H+ (R00937, EC 1.5.1.3). Catalysed by dihydrofolate reductase: CLOST_2476.
  Folate => Tetrahydrofolate. Tetrahydrofolate + 2 NADP+ <=> Folate + 2 NADPH + 2 H+ (R00940, EC 1.5.1.3). Catalysed by dihydrofolate reductase: CLOST_2476.
  Folate <=> Dihydrofolate. Dihydrofolate + NAD+ <=> Folate + NADH + H+ (R02235, EC 1.5.1.3). Catalysed by dihydrofolate reductase: CLOST_2476.
  Folate <=> Dihydrofolate. Dihydrofolate + NADP+ <=> Folate + NADPH + H+ (R02236, EC 1.5.1.3). Catalysed by dihydrofolate reductase: CLOST_2476.

[Other genes on the map]
  gcvPA (CLOST_0428): putative glycine dehydrogenase [decarboxylating] subunit 1 (Glycine decarboxylase subunit 1) (Glycine cleavage system P-protein subunit 1) [K00282; EC 1.4.4.2]
  gcvPB (CLOST_0429): GcvPB [K00283; EC 1.4.4.2]
  CLOST_0380: putative FAD-dependent pyridine nucleotide-disulphide oxidoreductase [K00382; EC 1.8.1.4]
  acoL (CLOST_1166): dihydrolipoamide dehydrogenase [K00382; EC 1.8.1.4]
  gcvH (CLOST_0427): glycine cleavage complex lipoylprotein [K02437]
  gcvH (CLOST_1172): glycine cleavage complex lipoylprotein [K02437]

[Compounds on the reference map, across all species]
Tetrahydrofolate; 5,10-Methylenetetrahydrofolate; 10-Formyltetrahydrofolate; Dihydrofolate; 5-Methyltetrahydrofolate; 5,10-Methenyltetrahydrofolate; Folate; 5-Formiminotetrahydrofolate; Folinic acid

[Modules complete in this genome]
  Tetrahydrofolate biosynthesis, GTP => THF (M00126)
  C1-unit interconversion, prokaryotes (M00140)
  Glycine cleavage system (M00621)

[Related pathways]
  Folate biosynthesis
